Organism: Carpinus fangiana
Source: MapMan bin assignment (PLAZA 5.0)

Clade-A (11):
Cfa001432 Cfa001706 Cfa005399 Cfa006326 Cfa008355 Cfa011000 Cfa012038 Cfa012425 Cfa013688 Cfa014144 Cfa021923

Clade-B (10):
Cfa008234, Cfa012033, Cfa001714, Cfa014137, Cfa012423, Cfa003941, Cfa012171, Cfa006321, Cfa016519, Cfa010090

MapMan bin: RNA biosynthesis > transcriptional regulation > AHL transcription factor superfamily
Identifier: 15.5.8
Parent bin: RNA biosynthesis > transcriptional regulation
Child terms with annotated genes: RNA biosynthesis > transcriptional regulation > AHL transcription factor superfamily > clade-A transcription factor (AHL) (11); RNA biosynthesis > transcriptional regulation > AHL transcription factor superfamily > clade-B transcription factor (AHL) (10)
